Phenylalanine, tyrosine and tryptophan biosynthesis in Lelliottia amnigena
Subsystem of Lelliottia_amnigena_S32_bc32_testmultiplegenomes (TheMEMOLab/SalmonMicrobialGenomeAtlas_SMGA), a genome-scale metabolic model of Lelliottia amnigena. It holds 21 reactions and 31 genes.
The model file names no subsystems; reactions are grouped by the subsystem or pathway that their identifiers have in BiGG, VMH, KEGG or MetaCyc, so a group may be only a fragment of its pathway.

- NAD+ + L-Arogenate → CO2 + NADH + L-Tyrosine in the cytosol. L arogenate NAD plus oxidoreductase (EC 1.3.1.43, 1.3.1.79), encoded by Lelliottia_amnigena_S32_bc32__testmultiplegenomes.RAST.CDS.4179 or Lelliottia_amnigena_S32_bc32__testmultiplegenomes.RAST.CDS.4180.
- H2O + Phosphoenolpyruvate + D-Erythrose 4-phosphate → Phosphate + 2-Dehydro-3-deoxy-D-arabino-heptonate 7-phosphate in the cytosol. Phosphoenolpyruvate D erythrose 4 phosphate C 1 carboxyvinyltransferase phosphate hydrolysing 2 carboxy 2 oxoethyl forming (EC 2.5.1.54, 4.1.2.15), encoded by Lelliottia_amnigena_S32_bc32__testmultiplegenomes.RAST.CDS.4178 or Lelliottia_amnigena_S32_bc32__testmultiplegenomes.RAST.CDS.4177 or Lelliottia_amnigena_S32_bc32__testmultiplegenomes.RAST.CDS.432 or Lelliottia_amnigena_S32_bc32__testmultiplegenomes.RAST.CDS.1087.
- 2-Dehydro-3-deoxy-D-arabino-heptonate 7-phosphate → Phosphate + 3-Dehydroquinate in the cytosol. 2 Dehydro 3 deoxy D arabino heptonate 7 phosphate phosphate lyase cyclyzing (EC 4.2.3.4), encoded by Lelliottia_amnigena_S32_bc32__testmultiplegenomes.RAST.CDS.3140.
- 3-Dehydroquinate → H2O + 3-Dehydroshikimate in the cytosol. 3 Dehydroquinate hydro lyase (EC 4.2.1.10), encoded by Lelliottia_amnigena_S32_bc32__testmultiplegenomes.RAST.CDS.3278.
- NADP+ + Shikimate ⇌ H+ + NADPH + 3-Dehydroshikimate in the cytosol. Shikimate NADP plus 3 oxidoreductase (EC 1.1.1.25, 1.1.1.282), encoded by Lelliottia_amnigena_S32_bc32__testmultiplegenomes.RAST.CDS.3245.
- Pyrroloquinoline-quinone + Shikimate ⇌ Reduced pyrroloquinoline-quinone + 3-Dehydroshikimate in the cytosol. Shikimate pyrroloquinoline quinone 3 oxidoreductase (EC 1.1.5.8, 1.1.99.25), encoded by Lelliottia_amnigena_S32_bc32__testmultiplegenomes.RAST.CDS.5847 or Lelliottia_amnigena_S32_bc32__testmultiplegenomes.RAST.CDS.5844 or Lelliottia_amnigena_S32_bc32__testmultiplegenomes.RAST.CDS.5843 or Lelliottia_amnigena_S32_bc32__testmultiplegenomes.RAST.CDS.5846 or Lelliottia_amnigena_S32_bc32__testmultiplegenomes.RAST.CDS.5842 or Lelliottia_amnigena_S32_bc32__testmultiplegenomes.RAST.CDS.5845.
- Pyrroloquinoline-quinone + quint → 3-Dehydroquinate + Reduced pyrroloquinoline-quinone in the cytosol. Quinate pyrroloquinoline quinone 3 oxidoreductase (EC 1.1.5.8, 1.1.99.25), encoded by Lelliottia_amnigena_S32_bc32__testmultiplegenomes.RAST.CDS.5843 or Lelliottia_amnigena_S32_bc32__testmultiplegenomes.RAST.CDS.5844 or Lelliottia_amnigena_S32_bc32__testmultiplegenomes.RAST.CDS.5847 or Lelliottia_amnigena_S32_bc32__testmultiplegenomes.RAST.CDS.5846 or Lelliottia_amnigena_S32_bc32__testmultiplegenomes.RAST.CDS.5845 or Lelliottia_amnigena_S32_bc32__testmultiplegenomes.RAST.CDS.5842.
- ATP + Shikimate → H+ + ADP + Shikimate 5-phosphate in the cytosol. ATP shikimate 3 phosphotransferase (EC 2.7.1.71), encoded by Lelliottia_amnigena_S32_bc32__testmultiplegenomes.RAST.CDS.1542 or Lelliottia_amnigena_S32_bc32__testmultiplegenomes.RAST.CDS.3139.
- Phosphoenolpyruvate + Shikimate 5-phosphate ⇌ Phosphate + 5-O-(1-Carboxyvinyl)-3-phosphoshikimate in the cytosol. Phosphoenolpyruvate 3 phosphoshikimate 5 O 1 carboxyvinyl transferase (EC 2.5.1.19), encoded by (Lelliottia_amnigena_S32_bc32__testmultiplegenomes.RAST.CDS.4180 or Lelliottia_amnigena_S32_bc32__testmultiplegenomes.RAST.CDS.4179) or Lelliottia_amnigena_S32_bc32__testmultiplegenomes.RAST.CDS.892.
- 5-O-(1-Carboxyvinyl)-3-phosphoshikimate → Phosphate + Chorismate in the cytosol. 5 O 1 Carboxyvinyl 3 phosphoshikimate phosphate lyase chorismate forming (EC 4.2.3.5), encoded by Lelliottia_amnigena_S32_bc32__testmultiplegenomes.RAST.CDS.4422 or Lelliottia_amnigena_S32_bc32__testmultiplegenomes.RAST.CDS.4421.
- Ammonium + Chorismate → H2O + H+ + Pyruvate + Anthranilate in the cytosol. chorismate pyruvate lyase amino accepting anthranilate forming (EC 4.1.3.27), encoded by Lelliottia_amnigena_S32_bc32__testmultiplegenomes.RAST.CDS.5347 and (Lelliottia_amnigena_S32_bc32__testmultiplegenomes.RAST.CDS.5350 or Lelliottia_amnigena_S32_bc32__testmultiplegenomes.RAST.CDS.5349 or Lelliottia_amnigena_S32_bc32__testmultiplegenomes.RAST.CDS.5348).
- 5-Phospho-alpha-D-ribose 1-diphosphate + Anthranilate → H+ + Diphosphate + N-(5-Phospho-D-ribosyl)anthranilate in the cytosol. N 5 Phospho D ribosylanthranilate pyrophosphate phosphoribosyl transferase (EC 2.4.2.18), encoded by Lelliottia_amnigena_S32_bc32__testmultiplegenomes.RAST.CDS.5347.
- N-(5-Phospho-D-ribosyl)anthranilate ⇌ 1-(2-Carboxyphenylamino)-1-deoxy-D-ribulose 5-phosphate in the cytosol. N 5 Phospho beta D ribosylanthranilate ketol isomerase (EC 5.3.1.24), encoded by Lelliottia_amnigena_S32_bc32__testmultiplegenomes.RAST.CDS.5346 or Lelliottia_amnigena_S32_bc32__testmultiplegenomes.RAST.CDS.5344 or Lelliottia_amnigena_S32_bc32__testmultiplegenomes.RAST.CDS.5345.
- H+ + 1-(2-Carboxyphenylamino)-1-deoxy-D-ribulose 5-phosphate → H2O + CO2 + C'-(3-Indolyl)-glycerol 3-phosphate in the cytosol. 1 2 Carboxyphenylamino 1 deoxy D ribulose 5 phosphate carboxy lyasecyclizing (EC 4.1.1.48), encoded by Lelliottia_amnigena_S32_bc32__testmultiplegenomes.RAST.CDS.5345 or Lelliottia_amnigena_S32_bc32__testmultiplegenomes.RAST.CDS.5344 or Lelliottia_amnigena_S32_bc32__testmultiplegenomes.RAST.CDS.5346.
- C'-(3-Indolyl)-glycerol 3-phosphate ⇌ Indole + Glyceraldehyde 3-phosphate in the cytosol. 1S 2R 1 C indol 3 ylglycerol 3 phosphate D glyceraldehyde 3 phosphate lyase (EC 4.1.2.8, 4.2.1.20), encoded by (Lelliottia_amnigena_S32_bc32__testmultiplegenomes.RAST.CDS.5343 or Lelliottia_amnigena_S32_bc32__testmultiplegenomes.RAST.CDS.5342) and Lelliottia_amnigena_S32_bc32__testmultiplegenomes.RAST.CDS.5341.
- L-Serine + Indole → H2O + L-Tryptophan in the cytosol. L serine hydro lyase adding indole L tryptophan forming (EC 4.2.1.122, 4.2.1.20), encoded by Lelliottia_amnigena_S32_bc32__testmultiplegenomes.RAST.CDS.5341 and (Lelliottia_amnigena_S32_bc32__testmultiplegenomes.RAST.CDS.5343 or Lelliottia_amnigena_S32_bc32__testmultiplegenomes.RAST.CDS.5342).
- L-Glutamine + Chorismate → H+ + Pyruvate + L-Glutamate + Anthranilate in the cytosol. Chorismate pyruvate lyase amino accepting (EC 4.1.3.27), encoded by (Lelliottia_amnigena_S32_bc32__testmultiplegenomes.RAST.CDS.5350 or Lelliottia_amnigena_S32_bc32__testmultiplegenomes.RAST.CDS.5348 or Lelliottia_amnigena_S32_bc32__testmultiplegenomes.RAST.CDS.5349) and Lelliottia_amnigena_S32_bc32__testmultiplegenomes.RAST.CDS.5347.
- Chorismate → Prephenate in the cytosol. Chorismate pyruvatemutase (EC 5.4.99.5), encoded by (Lelliottia_amnigena_S32_bc32__testmultiplegenomes.RAST.CDS.4182 or Lelliottia_amnigena_S32_bc32__testmultiplegenomes.RAST.CDS.4180 or Lelliottia_amnigena_S32_bc32__testmultiplegenomes.RAST.CDS.4179) or Lelliottia_amnigena_S32_bc32__testmultiplegenomes.RAST.CDS.4182.
- H+ + Prephenate → H2O + CO2 + Phenylpyruvate in the cytosol. prephenate hydro lyase decarboxylating phenylpyruvate forming (EC 4.2.1.51, 4.2.1.91), encoded by (Lelliottia_amnigena_S32_bc32__testmultiplegenomes.RAST.CDS.4182 or Lelliottia_amnigena_S32_bc32__testmultiplegenomes.RAST.CDS.4180 or Lelliottia_amnigena_S32_bc32__testmultiplegenomes.RAST.CDS.4179) or Lelliottia_amnigena_S32_bc32__testmultiplegenomes.RAST.CDS.4182.
- NAD+ + Prephenate → CO2 + NADH + 3-(4-Hydroxyphenyl)pyruvate in the cytosol. Prephenate NAD plus oxidoreductasedecarboxylating (EC 1.3.1.12), encoded by (Lelliottia_amnigena_S32_bc32__testmultiplegenomes.RAST.CDS.4180 or Lelliottia_amnigena_S32_bc32__testmultiplegenomes.RAST.CDS.4179) or Lelliottia_amnigena_S32_bc32__testmultiplegenomes.RAST.CDS.892.
- NADP+ + Prephenate → CO2 + NADPH + 3-(4-Hydroxyphenyl)pyruvate in the cytosol. Prephenate NADP plus oxidoreductasedecarboxylating (EC 1.3.1.13), encoded by Lelliottia_amnigena_S32_bc32__testmultiplegenomes.RAST.CDS.4179 or Lelliottia_amnigena_S32_bc32__testmultiplegenomes.RAST.CDS.4180.